Organism: Heyndrickxia camelliae. Proteins placed by automatic annotation (unreviewed entries).

Sub-pathway: propanoate from L-threonine
Step 1 of 4: threonine ammonia-lyase (EC 4.3.1.19). Genes: ilvA (CWO92_13975, A0A2N3LIT0)
  L-threonine = 2-oxobutanoate + NH4(+) [RHEA:22108]

Pathway: L-threonine degradation via propanoate pathway (amino-acid degradation) in Heyndrickxia camelliae.
